Pathway: Arginine biosynthesis - Aequoribacter fuscus
KEGG pathway afus00220
Organism: Aequoribacter fuscus (Prokaryotes > Bacteria > other Gammaproteobacteria > Aequoribacter)
Derived from the reference map by orthology, which does not show that the pathway is active here.
Class: Metabolism > Amino acid metabolism

## Ornithine biosynthesis, glutamate => ornithine (module M00028, complete in this genome)
Step 1: L-Glutamate => N-Acetyl-L-glutamate. Acetyl-CoA + L-Glutamate <=> CoA + N-Acetyl-L-glutamate (R00259, EC 2.3.1.1). Catalysed by glutamate N-acetyltransferase / amino-acid N-acetyltransferase: argJ (EYZ66_10660); amino-acid N-acetyltransferase: EYZ66_00230.
Step 2: N-Acetyl-L-glutamate => N-Acetyl-L-glutamate 5-phosphate. ATP + N-Acetyl-L-glutamate <=> ADP + N-Acetyl-L-glutamate 5-phosphate (R02649, EC 2.7.2.8). Catalysed by acetylglutamate kinase: argB (EYZ66_13605).
Step 3: N-Acetyl-L-glutamate 5-phosphate => N-Acetyl-L-glutamate 5-semialdehyde. N-Acetyl-L-glutamate 5-semialdehyde + Orthophosphate + NADP+ <=> N-Acetyl-L-glutamate 5-phosphate + NADPH + H+ (R03443, EC 1.2.1.38). Catalysed by N-acetyl-gamma-glutamyl-phosphate reductase: EYZ66_00765.
Step 4: N-Acetyl-L-glutamate 5-semialdehyde => N-Acetylornithine. N-Acetylornithine + 2-Oxoglutarate <=> N-Acetyl-L-glutamate 5-semialdehyde + L-Glutamate (R02283, EC 2.6.1.11). Catalysed by acetylornithine/N-succinyldiaminopimelate aminotransferase: EYZ66_02145.
Step 5: N-Acetylornithine => L-Ornithine. N-Acetylornithine + H2O <=> Acetate + L-Ornithine (R00669, EC 3.5.1.16). Catalysed by acetylornithine deacetylase: EYZ66_00235. Alternatively: N-Acetylornithine + L-Glutamate <=> L-Ornithine + N-Acetyl-L-glutamate (R02282, EC 2.3.1.35). Catalysed by glutamate N-acetyltransferase / amino-acid N-acetyltransferase: argJ.

## Arginine biosynthesis, ornithine => arginine (module M00844, complete in this genome)
Step 1: Carbamoyl phosphate + L-Ornithine => L-Citrulline. Carbamoyl phosphate + L-Ornithine <=> Orthophosphate + L-Citrulline (R01398, EC 2.1.3.3). Catalysed by ornithine carbamoyltransferase: argF (EYZ66_02140).
Step 2: L-Citrulline + L-Aspartate => N-(L-Arginino)succinate. ATP + L-Citrulline + L-Aspartate <=> AMP + Diphosphate + N-(L-Arginino)succinate (R01954, EC 6.3.4.5). Catalysed by argininosuccinate synthase: EYZ66_03095.
Step 3: N-(L-Arginino)succinate => L-Arginine + Fumarate. N-(L-Arginino)succinate <=> Fumarate + L-Arginine (R01086, EC 4.3.2.1). Catalysed by argininosuccinate lyase: argH (EYZ66_11905).

## Ornithine-ammonia cycle (module M00978, partly present)
Step 1: Ammonia => L-Glutamine. ATP + L-Glutamate + Ammonia <=> ADP + Orthophosphate + L-Glutamine (R00253, EC 6.3.1.2). Catalysed by glutamine synthetase: EYZ66_02240, EYZ66_12365.
Step 2: L-Glutamine => Carbamoyl phosphate. 2 ATP + L-Glutamine + HCO3- + H2O <=> 2 ADP + Orthophosphate + L-Glutamate + Carbamoyl phosphate (R00575, EC 6.3.5.5). Catalysed by carbamoyl-phosphate synthase large subunit: carB (EYZ66_02865); carbamoyl-phosphate synthase small subunit: carA (EYZ66_02860).
Step 3: Carbamoyl phosphate => L-Citrulline. Reaction R01398 (argF), as in step 1 of module M00844.
Step 4: L-Citrulline => N-(L-Arginino)succinate. Reaction R01954 (EYZ66_03095), as in step 2 of module M00844.
Step 5: N-(L-Arginino)succinate => L-Arginine. Reaction R01086 (argH), as in step 3 of module M00844.
Step 6: L-Arginine => CO2 + Ammonia. Reaction R13308. No gene is listed for this step.

## Further reactions
- N-Acetyl-L-citrulline => L-Citrulline. N-Acetyl-L-citrulline + H2O <=> Acetate + L-Citrulline (R09107, EC 3.5.1.16). Catalysed by acetylornithine deacetylase: EYZ66_00235.
- L-Glutamate <=> Ammonia. L-Glutamate + NAD+ + H2O <=> 2-Oxoglutarate + Ammonia + NADH + H+ (R00243, EC 1.4.1.2). Catalysed by glutamate dehydrogenase: EYZ66_05410.
- L-Glutamine => Ammonia. L-Glutamine + H2O <=> L-Glutamate + Ammonia (R00256, EC 6.3.5.5). Catalysed by carbamoyl-phosphate synthase large subunit: carB; carbamoyl-phosphate synthase small subunit: carA.
- 2-Oxoglutarate => L-Glutamate. L-Aspartate + 2-Oxoglutarate <=> Oxaloacetate + L-Glutamate (R00355, EC 2.6.1.1). Catalysed by aspartate aminotransferase: EYZ66_11130.

## Modules complete in this genome
- Ornithine biosynthesis, glutamate => ornithine (M00028)
- Arginine biosynthesis, ornithine => arginine (M00844)
